# Redox homeostasis > glutathione-based redox regulation > glutathione degradation > oxoprolinase

Organism: Capsicum annuum
Source: MapMan bin assignment (PLAZA 5.0)

Genes assigned to this bin (1):
- CAN.G97.40

Identifier: 10.3.2.2
Parent bin: Redox homeostasis > glutathione-based redox regulation > glutathione degradation
